One subsystem of PanModelwithfullOG (Yeast-Species-GEMs, pan), a genome-scale metabolic model of Saccharomyces cerevisiae S288C: 572 reactions and 51 genes (part 1 of 5).

- ATP + ethanolamine => ADP + H+ + O-phosphoethanolamine in the cytoplasm. ethanolamine kinase (EC 2.7.1.32, 2.7.1.82), encoded by Fusarium_graminearum@Seq_604 or Metschnikowia_mauinuiana@Seq_5548 or EKI1 or CKI1 or yHMPu5000035268_Wickerhamomyces_hampshirensis@Seq_1175. KEGG R01468; MetaNetX MNXR97969.
- CTP + H+ + O-phosphoethanolamine => CDP-ethanolamine + diphosphate in the cytoplasm. phosphoethanolamine cytidyltransferase (EC 2.7.7.14), encoded by ECT1. KEGG R02038; MetaNetX MNXR102498.
- dihydroxyacetone phosphate + H+ + NADH => glycerol 3-phosphate + NAD in the cytoplasm. glycerol-3-phosphate dehydrogenase (NAD) (EC 1.1.1.8), encoded by GPD2. KEGG R00842; MetaNetX MNXR99876.
- H2O + sn-glycero-3-phosphocholine => choline + glycerol 3-phosphate + H+ in the cytoplasm. glycerophosphodiester phosphodiesterase (glycerophosphocholine) (EC 3.1.4.46), encoded by Metschnikowia_hamakuensis@Seq_4001 or Metschnikowia_matae@Seq_5308 or GDE1 or yHMPu5000034631_Martiniozyma_abiesophila@Seq_5390 or yHMPu5000035047_Barnettozyma_pratensis@Seq_4485. KEGG R01030; MetaNetX MNXR100410.
- ATP + choline => ADP + choline phosphate + H+ in the cytoplasm. choline kinase (EC 2.7.1.32), encoded by CKI1. KEGG R01021; MetaNetX MNXR96702.
- choline phosphate + CTP + H+ => CDP-choline + diphosphate in the cytoplasm. choline phosphate cytididyltransferase (EC 2.7.7.15), encoded by PCT1. KEGG R01890; MetaNetX MNXR96686.
- palmitoyl-CoA + glycerol 3-phosphate => CoA + 1-acyl-sn-glycerol 3-phosphate (16:0) in the endoplasmic reticulum membrane. glycerol-3-phosphate acyltransferase (16:0), ER membrane (EC 2.3.1.15, 2.3.1.42), encoded by SCT1 or yHMPu5000034631_Martiniozyma_abiesophila@Seq_8000.
- palmitoleoyl-CoA(4-) + 1-acyl-sn-glycerol 3-phosphate (16:0) => CoA + phosphatidate (1-16:0, 2-16:1) in the endoplasmic reticulum membrane. 1-acyl-sn-glycerol-3-phosphate acyltransferase (1-16:0, 2-16:1), ER membrane (EC 2.3.1.23, 2.3.1.51), encoded by ALE1 or yHAB160_Kazachstania_kunashirensis@Seq_3612.
- H2O + phosphatidate (1-16:0, 2-16:1) => phosphate + diglyceride (1-16:0, 2-16:1) in the endoplasmic reticulum membrane. PA phosphatase (1-16:0, 2-16:1), ER membrane (EC 3.1.3.4), encoded by PAH1.
- diglyceride (1-16:0, 2-16:1) + CTP => H+ + phosphatidate (1-16:0, 2-16:1) + CDP in the endoplasmic reticulum membrane. DAG kinase (1-16:0, 2-16:1), ER membrane (EC 2.7.1.174), encoded by DGK1.
- H+ + phosphatidate (1-16:0, 2-16:1) + CTP <=> diphosphate + CDP-diacylglycerol (1-16:0, 2-16:1) in the endoplasmic reticulum membrane. CDP-diacylglycerol synthase (1-16:0, 2-16:1), ER membrane (EC 2.7.7.41), encoded by CDS1 or yHAB166_Kazachstania_yakushimaensis@Seq_5272.
- CDP-diacylglycerol (1-16:0, 2-16:1) + L-serine => H+ + CMP + phosphatidyl-L-serine (1-16:0, 2-16:1) in the endoplasmic reticulum membrane. PS synthase (1-16:0, 2-16:1), ER membrane (EC 2.7.8.8), encoded by CHO1 or yHAB159_Kazachstania_solicola@Seq_2606.
- CDP-diacylglycerol (1-16:0, 2-16:1) + myo-inositol => H+ + CMP + 1-phosphatidyl-1D-myo-inositol (1-16:0, 2-16:1) in the endoplasmic reticulum membrane. PI synthase (1-16:0, 2-16:1), ER membrane (EC 2.7.8.11), encoded by PIS1.
- diglyceride (1-16:0, 2-16:1) + CDP-ethanolamine => H+ + CMP + phosphatidylethanolamine (1-16:0, 2-16:1) in the endoplasmic reticulum membrane. ethanolaminephosphotransferase (1-16:0, 2-16:1), ER membrane (EC 2.7.8.1, 2.7.8.2), encoded by CPT1.
- phosphatidylethanolamine (1-16:0, 2-16:1) + S-adenosyl-L-methionine => H+ + S-adenosyl-L-homocysteine + phosphatidyl-N-methylethanolamine (1-16:0, 2-16:1) in the endoplasmic reticulum membrane. PE methyltransferase (1-16:0, 2-16:1), ER membrane (EC 2.1.1.17, 2.1.1.71), encoded by CHO2 or OPI3 or yHAB155_Kazachstania_spencerorum@Seq_2416.
- S-adenosyl-L-methionine + phosphatidyl-N-methylethanolamine (1-16:0, 2-16:1) => H+ + S-adenosyl-L-homocysteine + phosphatidyl-N,N-dimethylethanolamine (1-16:0, 2-16:1) in the endoplasmic reticulum membrane. phosphatidyl-N-methylethanolamine methyltransferase (1-16:0, 2-16:1), ER membrane (EC 2.1.1.17, 2.1.1.71), encoded by OPI3.
- S-adenosyl-L-methionine + phosphatidyl-N,N-dimethylethanolamine (1-16:0, 2-16:1) => H+ + S-adenosyl-L-homocysteine + phosphatidylcholine (1-16:0, 2-16:1) in the endoplasmic reticulum membrane. phosphatidyl-N,N-dimethylethanolamine methyltransferase (1-16:0, 2-16:1), ER membrane (EC 2.1.1.17, 2.1.1.71), encoded by OPI3.
- H2O + phosphatidylcholine (1-16:0, 2-16:1) => H+ + palmitoleate + 1-acylglycerophosphocholine (16:0) in the endoplasmic reticulum membrane. PC phospholipase B (1-16:0, 2-16:1), ER membrane (EC 3.1.1.5), encoded by Metschnikowia_continentalis@Seq_2689 or NTE1.
- H2O + 1-acylglycerophosphocholine (16:0) => H+ + palmitate + sn-glycero-3-phosphocholine in the endoplasmic reticulum membrane. LPC phospholipase B (16:0), ER membrane (EC 3.1.1.5), encoded by Metschnikowia_continentalis@Seq_2689 or NTE1.
- diglyceride (1-16:0, 2-16:1) + CDP-choline => H+ + CMP + phosphatidylcholine (1-16:0, 2-16:1) in the endoplasmic reticulum membrane. cholinephosphotransferase (1-16:0, 2-16:1), ER membrane (EC 2.7.8.1, 2.7.8.2), encoded by CPT1.
- oleoyl-CoA + 1-acyl-sn-glycerol 3-phosphate (16:0) => CoA + phosphatidate (1-16:0, 2-18:1) in the endoplasmic reticulum membrane. 1-acyl-sn-glycerol-3-phosphate acyltransferase (1-16:0, 2-18:1), ER membrane (EC 2.3.1.23, 2.3.1.51), encoded by SLC1 or ALE1 or yHAB160_Kazachstania_kunashirensis@Seq_3612.
- H2O + phosphatidate (1-16:0, 2-18:1) => phosphate + diglyceride (1-16:0, 2-18:1) in the endoplasmic reticulum membrane. PA phosphatase (1-16:0, 2-18:1), ER membrane (EC 3.1.3.4), encoded by PAH1.
- diglyceride (1-16:0, 2-18:1) + CTP => H+ + phosphatidate (1-16:0, 2-18:1) + CDP in the endoplasmic reticulum membrane. DAG kinase (1-16:0, 2-18:1), ER membrane (EC 2.7.1.174), encoded by DGK1.
- H+ + phosphatidate (1-16:0, 2-18:1) + CTP <=> diphosphate + CDP-diacylglycerol (1-16:0, 2-18:1) in the endoplasmic reticulum membrane. CDP-diacylglycerol synthase (1-16:0, 2-18:1), ER membrane (EC 2.7.7.41), encoded by CDS1 or yHAB166_Kazachstania_yakushimaensis@Seq_5272.
- CDP-diacylglycerol (1-16:0, 2-18:1) + L-serine => H+ + CMP + phosphatidyl-L-serine (1-16:0, 2-18:1) in the endoplasmic reticulum membrane. PS synthase (1-16:0, 2-18:1), ER membrane (EC 2.7.8.8), encoded by CHO1 or yHAB159_Kazachstania_solicola@Seq_2606.
- CDP-diacylglycerol (1-16:0, 2-18:1) + myo-inositol => H+ + CMP + 1-phosphatidyl-1D-myo-inositol (1-16:0, 2-18:1) in the endoplasmic reticulum membrane. PI synthase (1-16:0, 2-18:1), ER membrane (EC 2.7.8.11), encoded by PIS1.
- diglyceride (1-16:0, 2-18:1) + CDP-ethanolamine => H+ + CMP + phosphatidylethanolamine (1-16:0, 2-18:1) in the endoplasmic reticulum membrane. ethanolaminephosphotransferase (1-16:0, 2-18:1), ER membrane (EC 2.7.8.1, 2.7.8.2), encoded by CPT1.
- S-adenosyl-L-methionine + phosphatidylethanolamine (1-16:0, 2-18:1) => H+ + S-adenosyl-L-homocysteine + phosphatidyl-N-methylethanolamine (1-16:0, 2-18:1) in the endoplasmic reticulum membrane. PE methyltransferase (1-16:0, 2-18:1), ER membrane (EC 2.1.1.17, 2.1.1.71), encoded by CHO2 or OPI3 or yHAB155_Kazachstania_spencerorum@Seq_2416.
- S-adenosyl-L-methionine + phosphatidyl-N-methylethanolamine (1-16:0, 2-18:1) => H+ + S-adenosyl-L-homocysteine + phosphatidyl-N,N-dimethylethanolamine (1-16:0, 2-18:1) in the endoplasmic reticulum membrane. phosphatidyl-N-methylethanolamine methyltransferase (1-16:0, 2-18:1), ER membrane (EC 2.1.1.17, 2.1.1.71), encoded by OPI3.
- S-adenosyl-L-methionine + phosphatidyl-N,N-dimethylethanolamine (1-16:0, 2-18:1) => H+ + S-adenosyl-L-homocysteine + phosphatidylcholine (1-16:0, 2-18:1) in the endoplasmic reticulum membrane. phosphatidyl-N,N-dimethylethanolamine methyltransferase (1-16:0, 2-18:1), ER membrane (EC 2.1.1.17, 2.1.1.71), encoded by OPI3.
- H2O + phosphatidylcholine (1-16:0, 2-18:1) => H+ + oleate + 1-acylglycerophosphocholine (16:0) in the endoplasmic reticulum membrane. PC phospholipase B (1-16:0, 2-18:1), ER membrane (EC 3.1.1.5), encoded by Metschnikowia_continentalis@Seq_2689 or NTE1.
- diglyceride (1-16:0, 2-18:1) + CDP-choline => H+ + CMP + phosphatidylcholine (1-16:0, 2-18:1) in the endoplasmic reticulum membrane. cholinephosphotransferase (1-16:0, 2-18:1), ER membrane (EC 2.7.8.1, 2.7.8.2), encoded by CPT1.
- palmitoleoyl-CoA(4-) + glycerol 3-phosphate => CoA + 1-acyl-sn-glycerol 3-phosphate (16:1) in the endoplasmic reticulum membrane. glycerol-3-phosphate acyltransferase (16:1), ER membrane (EC 2.3.1.15, 2.3.1.42), encoded by SCT1 or yHMPu5000034631_Martiniozyma_abiesophila@Seq_8000.
- palmitoleoyl-CoA(4-) + 1-acyl-sn-glycerol 3-phosphate (16:1) => CoA + phosphatidate (1-16:1, 2-16:1) in the endoplasmic reticulum membrane. 1-acyl-sn-glycerol-3-phosphate acyltransferase (1-16:1, 2-16:1), ER membrane (EC 2.3.1.23, 2.3.1.51), encoded by ALE1 or yHAB160_Kazachstania_kunashirensis@Seq_3612.
- H2O + phosphatidate (1-16:1, 2-16:1) => phosphate + diglyceride (1-16:1, 2-16:1) in the endoplasmic reticulum membrane. PA phosphatase (1-16:1, 2-16:1), ER membrane (EC 3.1.3.4), encoded by PAH1.
- diglyceride (1-16:1, 2-16:1) + CTP => H+ + phosphatidate (1-16:1, 2-16:1) + CDP in the endoplasmic reticulum membrane. DAG kinase (1-16:1, 2-16:1), ER membrane (EC 2.7.1.174), encoded by DGK1.
- H+ + phosphatidate (1-16:1, 2-16:1) + CTP <=> diphosphate + CDP-diacylglycerol (1-16:1, 2-16:1) in the endoplasmic reticulum membrane. CDP-diacylglycerol synthase (1-16:1, 2-16:1), ER membrane (EC 2.7.7.41), encoded by CDS1 or yHAB166_Kazachstania_yakushimaensis@Seq_5272.
- CDP-diacylglycerol (1-16:1, 2-16:1) + L-serine => H+ + CMP + phosphatidyl-L-serine (1-16:1, 2-16:1) in the endoplasmic reticulum membrane. PS synthase (1-16:1, 2-16:1), ER membrane (EC 2.7.8.8), encoded by CHO1 or yHAB159_Kazachstania_solicola@Seq_2606.
- CDP-diacylglycerol (1-16:1, 2-16:1) + myo-inositol => H+ + CMP + 1-phosphatidyl-1D-myo-inositol (1-16:1, 2-16:1) in the endoplasmic reticulum membrane. PI synthase (1-16:1, 2-16:1), ER membrane (EC 2.7.8.11), encoded by PIS1.
- diglyceride (1-16:1, 2-16:1) + CDP-ethanolamine => H+ + CMP + phosphatidylethanolamine (1-16:1, 2-16:1) in the endoplasmic reticulum membrane. ethanolaminephosphotransferase (1-16:1, 2-16:1), ER membrane (EC 2.7.8.1, 2.7.8.2), encoded by CPT1.
- S-adenosyl-L-methionine + phosphatidylethanolamine (1-16:1, 2-16:1) => H+ + S-adenosyl-L-homocysteine + phosphatidyl-N-methylethanolamine (1-16:1, 2-16:1) in the endoplasmic reticulum membrane. PE methyltransferase (1-16:1, 2-16:1), ER membrane (EC 2.1.1.17, 2.1.1.71), encoded by CHO2 or OPI3 or yHAB155_Kazachstania_spencerorum@Seq_2416.
- S-adenosyl-L-methionine + phosphatidyl-N-methylethanolamine (1-16:1, 2-16:1) => H+ + S-adenosyl-L-homocysteine + phosphatidyl-N,N-dimethylethanolamine (1-16:1, 2-16:1) in the endoplasmic reticulum membrane. phosphatidyl-N-methylethanolamine methyltransferase (1-16:1, 2-16:1), ER membrane (EC 2.1.1.17, 2.1.1.71), encoded by OPI3.
- S-adenosyl-L-methionine + phosphatidyl-N,N-dimethylethanolamine (1-16:1, 2-16:1) => H+ + S-adenosyl-L-homocysteine + phosphatidylcholine (1-16:1, 2-16:1) in the endoplasmic reticulum membrane. phosphatidyl-N,N-dimethylethanolamine methyltransferase (1-16:1, 2-16:1), ER membrane (EC 2.1.1.17, 2.1.1.71), encoded by OPI3.
- H2O + phosphatidylcholine (1-16:1, 2-16:1) => H+ + palmitoleate + 1-acylglycerophosphocholine (16:1) in the endoplasmic reticulum membrane. PC phospholipase B (1-16:1, 2-16:1), ER membrane (EC 3.1.1.5), encoded by Metschnikowia_continentalis@Seq_2689 or NTE1.
- H2O + 1-acylglycerophosphocholine (16:1) => H+ + palmitoleate + sn-glycero-3-phosphocholine in the endoplasmic reticulum membrane. LPC phospholipase B (16:1), ER membrane (EC 3.1.1.5), encoded by Metschnikowia_continentalis@Seq_2689 or NTE1.
- diglyceride (1-16:1, 2-16:1) + CDP-choline => H+ + CMP + phosphatidylcholine (1-16:1, 2-16:1) in the endoplasmic reticulum membrane. cholinephosphotransferase (1-16:1, 2-16:1), ER membrane (EC 2.7.8.1, 2.7.8.2), encoded by CPT1.
- oleoyl-CoA + 1-acyl-sn-glycerol 3-phosphate (16:1) => CoA + phosphatidate (1-16:1, 2-18:1) in the endoplasmic reticulum membrane. 1-acyl-sn-glycerol-3-phosphate acyltransferase (1-16:1, 2-18:1), ER membrane (EC 2.3.1.23, 2.3.1.51), encoded by SLC1 or ALE1 or yHAB160_Kazachstania_kunashirensis@Seq_3612.
- H2O + phosphatidate (1-16:1, 2-18:1) => phosphate + diglyceride (1-16:1, 2-18:1) in the endoplasmic reticulum membrane. PA phosphatase (1-16:1, 2-18:1), ER membrane (EC 3.1.3.4), encoded by PAH1.
- diglyceride (1-16:1, 2-18:1) + CTP => H+ + phosphatidate (1-16:1, 2-18:1) + CDP in the endoplasmic reticulum membrane. DAG kinase (1-16:1, 2-18:1), ER membrane (EC 2.7.1.174), encoded by DGK1.
- H+ + phosphatidate (1-16:1, 2-18:1) + CTP <=> diphosphate + CDP-diacylglycerol (1-16:1, 2-18:1) in the endoplasmic reticulum membrane. CDP-diacylglycerol synthase (1-16:1, 2-18:1), ER membrane (EC 2.7.7.41), encoded by CDS1 or yHAB166_Kazachstania_yakushimaensis@Seq_5272.
- CDP-diacylglycerol (1-16:1, 2-18:1) + L-serine => H+ + CMP + phosphatidyl-L-serine (1-16:1, 2-18:1) in the endoplasmic reticulum membrane. PS synthase (1-16:1, 2-18:1), ER membrane (EC 2.7.8.8), encoded by CHO1 or yHAB159_Kazachstania_solicola@Seq_2606.
- CDP-diacylglycerol (1-16:1, 2-18:1) + myo-inositol => H+ + CMP + 1-phosphatidyl-1D-myo-inositol (1-16:1, 2-18:1) in the endoplasmic reticulum membrane. PI synthase (1-16:1, 2-18:1), ER membrane (EC 2.7.8.11), encoded by PIS1.
- diglyceride (1-16:1, 2-18:1) + CDP-ethanolamine => H+ + CMP + phosphatidylethanolamine (1-16:1, 2-18:1) in the endoplasmic reticulum membrane. ethanolaminephosphotransferase (1-16:1, 2-18:1), ER membrane (EC 2.7.8.1, 2.7.8.2), encoded by CPT1.
- S-adenosyl-L-methionine + phosphatidylethanolamine (1-16:1, 2-18:1) => H+ + S-adenosyl-L-homocysteine + phosphatidyl-N-methylethanolamine (1-16:1, 2-18:1) in the endoplasmic reticulum membrane. PE methyltransferase (1-16:1, 2-18:1), ER membrane (EC 2.1.1.17, 2.1.1.71), encoded by CHO2 or OPI3 or yHAB155_Kazachstania_spencerorum@Seq_2416.
- S-adenosyl-L-methionine + phosphatidyl-N-methylethanolamine (1-16:1, 2-18:1) => H+ + S-adenosyl-L-homocysteine + phosphatidyl-N,N-dimethylethanolamine (1-16:1, 2-18:1) in the endoplasmic reticulum membrane. phosphatidyl-N-methylethanolamine methyltransferase (1-16:1, 2-18:1), ER membrane (EC 2.1.1.17, 2.1.1.71), encoded by OPI3.
- S-adenosyl-L-methionine + phosphatidyl-N,N-dimethylethanolamine (1-16:1, 2-18:1) => H+ + S-adenosyl-L-homocysteine + phosphatidylcholine (1-16:1, 2-18:1) in the endoplasmic reticulum membrane. phosphatidyl-N,N-dimethylethanolamine methyltransferase (1-16:1, 2-18:1), ER membrane (EC 2.1.1.17, 2.1.1.71), encoded by OPI3.
- H2O + phosphatidylcholine (1-16:1, 2-18:1) => H+ + oleate + 1-acylglycerophosphocholine (16:1) in the endoplasmic reticulum membrane. PC phospholipase B (1-16:1, 2-18:1), ER membrane (EC 3.1.1.5), encoded by Metschnikowia_continentalis@Seq_2689 or NTE1.
- diglyceride (1-16:1, 2-18:1) + CDP-choline => H+ + CMP + phosphatidylcholine (1-16:1, 2-18:1) in the endoplasmic reticulum membrane. cholinephosphotransferase (1-16:1, 2-18:1), ER membrane (EC 2.7.8.1, 2.7.8.2), encoded by CPT1.
- stearoyl-CoA + glycerol 3-phosphate => CoA + 1-acyl-sn-glycerol 3-phosphate (18:0) in the endoplasmic reticulum membrane. glycerol-3-phosphate acyltransferase (18:0), ER membrane (EC 2.3.1.15, 2.3.1.42), encoded by SCT1 or yHMPu5000034631_Martiniozyma_abiesophila@Seq_8000.
- palmitoleoyl-CoA(4-) + 1-acyl-sn-glycerol 3-phosphate (18:0) => CoA + phosphatidate (1-18:0, 2-16:1) in the endoplasmic reticulum membrane. 1-acyl-sn-glycerol-3-phosphate acyltransferase (1-18:0, 2-16:1), ER membrane (EC 2.3.1.23, 2.3.1.51), encoded by ALE1 or yHAB160_Kazachstania_kunashirensis@Seq_3612.
- H2O + phosphatidate (1-18:0, 2-16:1) => phosphate + diglyceride (1-18:0, 2-16:1) in the endoplasmic reticulum membrane. PA phosphatase (1-18:0, 2-16:1), ER membrane (EC 3.1.3.4), encoded by PAH1.
- diglyceride (1-18:0, 2-16:1) + CTP => H+ + phosphatidate (1-18:0, 2-16:1) + CDP in the endoplasmic reticulum membrane. DAG kinase (1-18:0, 2-16:1), ER membrane (EC 2.7.1.174), encoded by DGK1.
- H+ + phosphatidate (1-18:0, 2-16:1) + CTP <=> diphosphate + CDP-diacylglycerol (1-18:0, 2-16:1) in the endoplasmic reticulum membrane. CDP-diacylglycerol synthase (1-18:0, 2-16:1), ER membrane (EC 2.7.7.41), encoded by CDS1 or yHAB166_Kazachstania_yakushimaensis@Seq_5272.
- CDP-diacylglycerol (1-18:0, 2-16:1) + L-serine => H+ + CMP + phosphatidyl-L-serine (1-18:0, 2-16:1) in the endoplasmic reticulum membrane. PS synthase (1-18:0, 2-16:1), ER membrane (EC 2.7.8.8), encoded by CHO1 or yHAB159_Kazachstania_solicola@Seq_2606.
- CDP-diacylglycerol (1-18:0, 2-16:1) + myo-inositol => H+ + CMP + 1-phosphatidyl-1D-myo-inositol (1-18:0, 2-16:1) in the endoplasmic reticulum membrane. PI synthase (1-18:0, 2-16:1), ER membrane (EC 2.7.8.11), encoded by PIS1.
- diglyceride (1-18:0, 2-16:1) + CDP-ethanolamine => H+ + CMP + phosphatidylethanolamine (1-18:0, 2-16:1) in the endoplasmic reticulum membrane. ethanolaminephosphotransferase (1-18:0, 2-16:1), ER membrane (EC 2.7.8.1, 2.7.8.2), encoded by CPT1.
- S-adenosyl-L-methionine + phosphatidylethanolamine (1-18:0, 2-16:1) => H+ + S-adenosyl-L-homocysteine + phosphatidyl-N-methylethanolamine (1-18:0, 2-16:1) in the endoplasmic reticulum membrane. PE methyltransferase (1-18:0, 2-16:1), ER membrane (EC 2.1.1.17, 2.1.1.71), encoded by CHO2 or OPI3 or yHAB155_Kazachstania_spencerorum@Seq_2416.
- S-adenosyl-L-methionine + phosphatidyl-N-methylethanolamine (1-18:0, 2-16:1) => H+ + S-adenosyl-L-homocysteine + phosphatidyl-N,N-dimethylethanolamine (1-18:0, 2-16:1) in the endoplasmic reticulum membrane. phosphatidyl-N-methylethanolamine methyltransferase (1-18:0, 2-16:1), ER membrane (EC 2.1.1.17, 2.1.1.71), encoded by OPI3.
- S-adenosyl-L-methionine + phosphatidyl-N,N-dimethylethanolamine (1-18:0, 2-16:1) => H+ + S-adenosyl-L-homocysteine + phosphatidylcholine (1-18:0, 2-16:1) in the endoplasmic reticulum membrane. phosphatidyl-N,N-dimethylethanolamine methyltransferase (1-18:0, 2-16:1), ER membrane (EC 2.1.1.17, 2.1.1.71), encoded by OPI3.
- H2O + phosphatidylcholine (1-18:0, 2-16:1) => H+ + palmitoleate + 1-acylglycerophosphocholine (18:0) in the endoplasmic reticulum membrane. PC phospholipase B (1-18:0, 2-16:1), ER membrane (EC 3.1.1.5), encoded by Metschnikowia_continentalis@Seq_2689 or NTE1.
- H2O + 1-acylglycerophosphocholine (18:0) => H+ + stearate + sn-glycero-3-phosphocholine in the endoplasmic reticulum membrane. LPC phospholipase B (18:0), ER membrane (EC 3.1.1.5), encoded by Metschnikowia_continentalis@Seq_2689 or NTE1.
- diglyceride (1-18:0, 2-16:1) + CDP-choline => H+ + CMP + phosphatidylcholine (1-18:0, 2-16:1) in the endoplasmic reticulum membrane. cholinephosphotransferase (1-18:0, 2-16:1), ER membrane (EC 2.7.8.1, 2.7.8.2), encoded by CPT1.
- oleoyl-CoA + 1-acyl-sn-glycerol 3-phosphate (18:0) => CoA + phosphatidate (1-18:0, 2-18:1) in the endoplasmic reticulum membrane. 1-acyl-sn-glycerol-3-phosphate acyltransferase (1-18:0, 2-18:1), ER membrane (EC 2.3.1.23, 2.3.1.51), encoded by SLC1 or ALE1 or yHAB160_Kazachstania_kunashirensis@Seq_3612.
- H2O + phosphatidate (1-18:0, 2-18:1) => phosphate + diglyceride (1-18:0, 2-18:1) in the endoplasmic reticulum membrane. PA phosphatase (1-18:0, 2-18:1), ER membrane (EC 3.1.3.4), encoded by PAH1.
- diglyceride (1-18:0, 2-18:1) + CTP => H+ + phosphatidate (1-18:0, 2-18:1) + CDP in the endoplasmic reticulum membrane. DAG kinase (1-18:0, 2-18:1), ER membrane (EC 2.7.1.174), encoded by DGK1.
- H+ + phosphatidate (1-18:0, 2-18:1) + CTP <=> diphosphate + CDP-diacylglycerol (1-18:0, 2-18:1) in the endoplasmic reticulum membrane. CDP-diacylglycerol synthase (1-18:0, 2-18:1), ER membrane (EC 2.7.7.41), encoded by CDS1 or yHAB166_Kazachstania_yakushimaensis@Seq_5272.
- CDP-diacylglycerol (1-18:0, 2-18:1) + L-serine => H+ + CMP + phosphatidyl-L-serine (1-18:0, 2-18:1) in the endoplasmic reticulum membrane. PS synthase (1-18:0, 2-18:1), ER membrane (EC 2.7.8.8), encoded by CHO1 or yHAB159_Kazachstania_solicola@Seq_2606.
- CDP-diacylglycerol (1-18:0, 2-18:1) + myo-inositol => H+ + CMP + 1-phosphatidyl-1D-myo-inositol (1-18:0, 2-18:1) in the endoplasmic reticulum membrane. PI synthase (1-18:0, 2-18:1), ER membrane (EC 2.7.8.11), encoded by PIS1.
- diglyceride (1-18:0, 2-18:1) + CDP-ethanolamine => H+ + CMP + phosphatidylethanolamine (1-18:0, 2-18:1) in the endoplasmic reticulum membrane. ethanolaminephosphotransferase (1-18:0, 2-18:1), ER membrane (EC 2.7.8.1, 2.7.8.2), encoded by CPT1.
- S-adenosyl-L-methionine + phosphatidylethanolamine (1-18:0, 2-18:1) => H+ + S-adenosyl-L-homocysteine + phosphatidyl-N-methylethanolamine (1-18:0, 2-18:1) in the endoplasmic reticulum membrane. PE methyltransferase (1-18:0, 2-18:1), ER membrane (EC 2.1.1.17, 2.1.1.71), encoded by CHO2 or OPI3 or yHAB155_Kazachstania_spencerorum@Seq_2416.
- S-adenosyl-L-methionine + phosphatidyl-N-methylethanolamine (1-18:0, 2-18:1) => H+ + S-adenosyl-L-homocysteine + phosphatidyl-N,N-dimethylethanolamine (1-18:0, 2-18:1) in the endoplasmic reticulum membrane. phosphatidyl-N-methylethanolamine methyltransferase (1-18:0, 2-18:1), ER membrane (EC 2.1.1.17, 2.1.1.71), encoded by OPI3.
- S-adenosyl-L-methionine + phosphatidyl-N,N-dimethylethanolamine (1-18:0, 2-18:1) => H+ + S-adenosyl-L-homocysteine + phosphatidylcholine (1-18:0, 2-18:1) in the endoplasmic reticulum membrane. phosphatidyl-N,N-dimethylethanolamine methyltransferase (1-18:0, 2-18:1), ER membrane (EC 2.1.1.17, 2.1.1.71), encoded by OPI3.
- H2O + phosphatidylcholine (1-18:0, 2-18:1) => H+ + oleate + 1-acylglycerophosphocholine (18:0) in the endoplasmic reticulum membrane. PC phospholipase B (1-18:0, 2-18:1), ER membrane (EC 3.1.1.5), encoded by Metschnikowia_continentalis@Seq_2689 or NTE1.
- diglyceride (1-18:0, 2-18:1) + CDP-choline => H+ + CMP + phosphatidylcholine (1-18:0, 2-18:1) in the endoplasmic reticulum membrane. cholinephosphotransferase (1-18:0, 2-18:1), ER membrane (EC 2.7.8.1, 2.7.8.2), encoded by CPT1.
- oleoyl-CoA + glycerol 3-phosphate => CoA + 1-acyl-sn-glycerol 3-phosphate (18:1) in the endoplasmic reticulum membrane. glycerol-3-phosphate acyltransferase (18:1), ER membrane (EC 2.3.1.15, 2.3.1.42), encoded by SCT1 or yHMPu5000034631_Martiniozyma_abiesophila@Seq_8000.
- palmitoleoyl-CoA(4-) + 1-acyl-sn-glycerol 3-phosphate (18:1) => CoA + phosphatidate (1-18:1, 2-16:1) in the endoplasmic reticulum membrane. 1-acyl-sn-glycerol-3-phosphate acyltransferase (1-18:1, 2-16:1), ER membrane (EC 2.3.1.23, 2.3.1.51), encoded by ALE1 or yHAB160_Kazachstania_kunashirensis@Seq_3612.
- H2O + phosphatidate (1-18:1, 2-16:1) => phosphate + diglyceride (1-18:1, 2-16:1) in the endoplasmic reticulum membrane. PA phosphatase (1-18:1, 2-16:1), ER membrane (EC 3.1.3.4), encoded by PAH1.
- diglyceride (1-18:1, 2-16:1) + CTP => H+ + phosphatidate (1-18:1, 2-16:1) + CDP in the endoplasmic reticulum membrane. DAG kinase (1-18:1, 2-16:1), ER membrane (EC 2.7.1.174), encoded by DGK1.
- H+ + phosphatidate (1-18:1, 2-16:1) + CTP <=> diphosphate + CDP-diacylglycerol (1-18:1, 2-16:1) in the endoplasmic reticulum membrane. CDP-diacylglycerol synthase (1-18:1, 2-16:1), ER membrane (EC 2.7.7.41), encoded by CDS1 or yHAB166_Kazachstania_yakushimaensis@Seq_5272.
- CDP-diacylglycerol (1-18:1, 2-16:1) + L-serine => H+ + CMP + phosphatidyl-L-serine (1-18:1, 2-16:1) in the endoplasmic reticulum membrane. PS synthase (1-18:1, 2-16:1), ER membrane (EC 2.7.8.8), encoded by CHO1 or yHAB159_Kazachstania_solicola@Seq_2606.
- CDP-diacylglycerol (1-18:1, 2-16:1) + myo-inositol => H+ + CMP + 1-phosphatidyl-1D-myo-inositol (1-18:1, 2-16:1) in the endoplasmic reticulum membrane. PI synthase (1-18:1, 2-16:1), ER membrane (EC 2.7.8.11), encoded by PIS1.
- diglyceride (1-18:1, 2-16:1) + CDP-ethanolamine => H+ + CMP + phosphatidylethanolamine (1-18:1, 2-16:1) in the endoplasmic reticulum membrane. ethanolaminephosphotransferase (1-18:1, 2-16:1), ER membrane (EC 2.7.8.1, 2.7.8.2), encoded by CPT1.
- S-adenosyl-L-methionine + phosphatidylethanolamine (1-18:1, 2-16:1) => H+ + S-adenosyl-L-homocysteine + phosphatidyl-N-methylethanolamine (1-18:1, 2-16:1) in the endoplasmic reticulum membrane. PE methyltransferase (1-18:1, 2-16:1), ER membrane (EC 2.1.1.17, 2.1.1.71), encoded by CHO2 or OPI3 or yHAB155_Kazachstania_spencerorum@Seq_2416.
- S-adenosyl-L-methionine + phosphatidyl-N-methylethanolamine (1-18:1, 2-16:1) => H+ + S-adenosyl-L-homocysteine + phosphatidyl-N,N-dimethylethanolamine (1-18:1, 2-16:1) in the endoplasmic reticulum membrane. phosphatidyl-N-methylethanolamine methyltransferase (1-18:1, 2-16:1), ER membrane (EC 2.1.1.17, 2.1.1.71), encoded by OPI3.
- S-adenosyl-L-methionine + phosphatidyl-N,N-dimethylethanolamine (1-18:1, 2-16:1) => H+ + S-adenosyl-L-homocysteine + phosphatidylcholine (1-18:1, 2-16:1) in the endoplasmic reticulum membrane. phosphatidyl-N,N-dimethylethanolamine methyltransferase (1-18:1, 2-16:1), ER membrane (EC 2.1.1.17, 2.1.1.71), encoded by OPI3.
- H2O + phosphatidylcholine (1-18:1, 2-16:1) => H+ + palmitoleate + 1-acylglycerophosphocholine (18:1) in the endoplasmic reticulum membrane. PC phospholipase B (1-18:1, 2-16:1), ER membrane (EC 3.1.1.5), encoded by Metschnikowia_continentalis@Seq_2689 or NTE1.
- H2O + 1-acylglycerophosphocholine (18:1) => H+ + oleate + sn-glycero-3-phosphocholine in the endoplasmic reticulum membrane. LPC phospholipase B (18:1), ER membrane (EC 3.1.1.5), encoded by Metschnikowia_continentalis@Seq_2689 or NTE1.
- diglyceride (1-18:1, 2-16:1) + CDP-choline => H+ + CMP + phosphatidylcholine (1-18:1, 2-16:1) in the endoplasmic reticulum membrane. cholinephosphotransferase (1-18:1, 2-16:1), ER membrane (EC 2.7.8.1, 2.7.8.2), encoded by CPT1.
- oleoyl-CoA + 1-acyl-sn-glycerol 3-phosphate (18:1) => CoA + phosphatidate (1-18:1, 2-18:1) in the endoplasmic reticulum membrane. 1-acyl-sn-glycerol-3-phosphate acyltransferase (1-18:1, 2-18:1), ER membrane (EC 2.3.1.23, 2.3.1.51), encoded by SLC1 or ALE1 or yHAB160_Kazachstania_kunashirensis@Seq_3612.
- H2O + phosphatidate (1-18:1, 2-18:1) => phosphate + diglyceride (1-18:1, 2-18:1) in the endoplasmic reticulum membrane. PA phosphatase (1-18:1, 2-18:1), ER membrane (EC 3.1.3.4), encoded by PAH1.
- diglyceride (1-18:1, 2-18:1) + CTP => H+ + phosphatidate (1-18:1, 2-18:1) + CDP in the endoplasmic reticulum membrane. DAG kinase (1-18:1, 2-18:1), ER membrane (EC 2.7.1.174), encoded by DGK1.
- H+ + phosphatidate (1-18:1, 2-18:1) + CTP <=> diphosphate + CDP-diacylglycerol (1-18:1, 2-18:1) in the endoplasmic reticulum membrane. CDP-diacylglycerol synthase (1-18:1, 2-18:1), ER membrane (EC 2.7.7.41), encoded by CDS1 or yHAB166_Kazachstania_yakushimaensis@Seq_5272.
- CDP-diacylglycerol (1-18:1, 2-18:1) + L-serine => H+ + CMP + phosphatidyl-L-serine (1-18:1, 2-18:1) in the endoplasmic reticulum membrane. PS synthase (1-18:1, 2-18:1), ER membrane (EC 2.7.8.8), encoded by CHO1 or yHAB159_Kazachstania_solicola@Seq_2606.
- CDP-diacylglycerol (1-18:1, 2-18:1) + myo-inositol => H+ + CMP + 1-phosphatidyl-1D-myo-inositol (1-18:1, 2-18:1) in the endoplasmic reticulum membrane. PI synthase (1-18:1, 2-18:1), ER membrane (EC 2.7.8.11), encoded by PIS1.
- diglyceride (1-18:1, 2-18:1) + CDP-ethanolamine => H+ + CMP + phosphatidylethanolamine (1-18:1, 2-18:1) in the endoplasmic reticulum membrane. ethanolaminephosphotransferase (1-18:1, 2-18:1), ER membrane (EC 2.7.8.1, 2.7.8.2), encoded by CPT1.
- S-adenosyl-L-methionine + phosphatidylethanolamine (1-18:1, 2-18:1) => H+ + S-adenosyl-L-homocysteine + phosphatidyl-N-methylethanolamine (1-18:1, 2-18:1) in the endoplasmic reticulum membrane. PE methyltransferase (1-18:1, 2-18:1), ER membrane (EC 2.1.1.17, 2.1.1.71), encoded by CHO2 or OPI3 or yHAB155_Kazachstania_spencerorum@Seq_2416.
- S-adenosyl-L-methionine + phosphatidyl-N-methylethanolamine (1-18:1, 2-18:1) => H+ + S-adenosyl-L-homocysteine + phosphatidyl-N,N-dimethylethanolamine (1-18:1, 2-18:1) in the endoplasmic reticulum membrane. phosphatidyl-N-methylethanolamine methyltransferase (1-18:1, 2-18:1), ER membrane (EC 2.1.1.17, 2.1.1.71), encoded by OPI3.
- S-adenosyl-L-methionine + phosphatidyl-N,N-dimethylethanolamine (1-18:1, 2-18:1) => H+ + S-adenosyl-L-homocysteine + phosphatidylcholine (1-18:1, 2-18:1) in the endoplasmic reticulum membrane. phosphatidyl-N,N-dimethylethanolamine methyltransferase (1-18:1, 2-18:1), ER membrane (EC 2.1.1.17, 2.1.1.71), encoded by OPI3.
- H2O + phosphatidylcholine (1-18:1, 2-18:1) => H+ + oleate + 1-acylglycerophosphocholine (18:1) in the endoplasmic reticulum membrane. PC phospholipase B (1-18:1, 2-18:1), ER membrane (EC 3.1.1.5), encoded by Metschnikowia_continentalis@Seq_2689 or NTE1.
- diglyceride (1-18:1, 2-18:1) + CDP-choline => H+ + CMP + phosphatidylcholine (1-18:1, 2-18:1) in the endoplasmic reticulum membrane. cholinephosphotransferase (1-18:1, 2-18:1), ER membrane (EC 2.7.8.1, 2.7.8.2), encoded by CPT1.
- palmitoyl-CoA + dihydroxyacetone phosphate => CoA + acylglycerone phosphate (16:0) in the endoplasmic reticulum membrane. dihydroxyacetone phosphate acyltransferase (16:0), ER membrane (EC 2.3.1.15, 2.3.1.42), encoded by SCT1 or yHMPu5000034631_Martiniozyma_abiesophila@Seq_8000.
- H+ + NADPH + acylglycerone phosphate (16:0) => NADP(+) + 1-acyl-sn-glycerol 3-phosphate (16:0) in the endoplasmic reticulum membrane. acyl dhap reductase (16:0), ER membrane (EC 1.1.1.101), encoded by AYR1.
- palmitoleoyl-CoA(4-) + dihydroxyacetone phosphate => CoA + acylglycerone phosphate (16:1) in the endoplasmic reticulum membrane. dihydroxyacetone phosphate acyltransferase (16:1), ER membrane (EC 2.3.1.15, 2.3.1.42), encoded by SCT1 or yHMPu5000034631_Martiniozyma_abiesophila@Seq_8000.
- H+ + NADPH + acylglycerone phosphate (16:1) => NADP(+) + 1-acyl-sn-glycerol 3-phosphate (16:1) in the endoplasmic reticulum membrane. acyl dhap reductase (16:1), ER membrane (EC 1.1.1.101), encoded by AYR1.
- stearoyl-CoA + dihydroxyacetone phosphate => CoA + acylglycerone phosphate (18:0) in the endoplasmic reticulum membrane. dihydroxyacetone phosphate acyltransferase (18:0), ER membrane (EC 2.3.1.15, 2.3.1.42), encoded by SCT1 or yHMPu5000034631_Martiniozyma_abiesophila@Seq_8000.
- H+ + NADPH + acylglycerone phosphate (18:0) => NADP(+) + 1-acyl-sn-glycerol 3-phosphate (18:0) in the endoplasmic reticulum membrane. acyl dhap reductase (18:0), ER membrane (EC 1.1.1.101), encoded by AYR1.
- oleoyl-CoA + dihydroxyacetone phosphate => CoA + acylglycerone phosphate (18:1) in the endoplasmic reticulum membrane. dihydroxyacetone phosphate acyltransferase (18:1), ER membrane (EC 2.3.1.15, 2.3.1.42), encoded by SCT1 or yHMPu5000034631_Martiniozyma_abiesophila@Seq_8000.
- H+ + NADPH + acylglycerone phosphate (18:1) => NADP(+) + 1-acyl-sn-glycerol 3-phosphate (18:1) in the endoplasmic reticulum membrane. acyl dhap reductase (18:1), ER membrane (EC 1.1.1.101), encoded by AYR1.
- glycerol 3-phosphate + palmitoyl-CoA => CoA + 1-acyl-sn-glycerol 3-phosphate (16:0) in the lipid particle. glycerol-3-phosphate acyltransferase (16:0), lipid particle (EC 2.3.1.15, 2.3.1.42), encoded by SCT1 or yHMPu5000034631_Martiniozyma_abiesophila@Seq_8000.
- oleoyl-CoA + 1-acyl-sn-glycerol 3-phosphate (16:0) => CoA + phosphatidate (1-16:0, 2-18:1) in the lipid particle. 1-acyl-sn-glycerol-3-phosphate acyltransferase (1-16:0, 2-18:1), lipid particle (EC 2.3.1.51, 3.1.1.3), encoded by SLC1 or TGL4 or yHAB159_Kazachstania_solicola@Seq_229 or yHMPu5000035244_Candida_incommunis@Seq_451.
- glycerol 3-phosphate + palmitoleoyl-CoA(4-) => CoA + 1-acyl-sn-glycerol 3-phosphate (16:1) in the lipid particle. glycerol-3-phosphate acyltransferase (16:1), lipid particle (EC 2.3.1.15, 2.3.1.42), encoded by SCT1 or yHMPu5000034631_Martiniozyma_abiesophila@Seq_8000.
- oleoyl-CoA + 1-acyl-sn-glycerol 3-phosphate (16:1) => CoA + phosphatidate (1-16:1, 2-18:1) in the lipid particle. 1-acyl-sn-glycerol-3-phosphate acyltransferase (1-16:1, 2-18:1), lipid particle (EC 2.3.1.51, 3.1.1.3), encoded by SLC1 or TGL4 or yHAB159_Kazachstania_solicola@Seq_229 or yHMPu5000035244_Candida_incommunis@Seq_451.

Subsystem: Glycerophospholipid metabolism